L-ascorbate biosynthesis in Nocardioides guangzhouensis

Class: Cofactor biosynthesis. Proteins placed by automatic annotation (unreviewed entries).

Other members. Genes: EKO23_06920 (A0A4Q4ZI23)
